AGORA2 Eggerthella lenta CC86D54: Others
Organism: Eggerthella lenta CC86D54
3 reactions and 10 genes.

1. NG,NG-Dimethyl-L-arginine dimethylamidohydrolase (DMLARGAH), EC 3.5.3.18
   NG,NG-Dimethyl-L-arginine + H2O ⇌ L-citrulline + Dimethylamine  (cytosol)
   Genes: Eggerthella_lenta_CC86D54.CDS.1581_CDS or Eggerthella_lenta_CC86D54.CDS.2218_CDS or Eggerthella_lenta_CC86D54.CDS.2218 or Eggerthella_lenta_CC86D54.CDS.1581
   MetaNetX MNXR7023

2. triphosphoribosyl-dephospho-CoA synthase (TPRDPCOAS)
   ATP + Dephospho-CoA + H+ ⇌ Adenine + 2-(5-triphosphoribosyl)-3-dephospho-CoA  (cytosol)
   Genes: Eggerthella_lenta_CC86D54.CDS.410 or Eggerthella_lenta_CC86D54.CDS.1134_CDS or Eggerthella_lenta_CC86D54.CDS.410_CDS or Eggerthella_lenta_CC86D54.CDS.1134

3. Peptide-methionine thioredoxin-disulfide S-oxidoreductase (TRDOXOX)
   H2O + Peptide-L-methionine + Oxidized thioredoxin ⇌ Peptide-L-methionine (R)-S-oxide + Reduced thioredoxin  (cytosol)
   Genes: Eggerthella_lenta_CC86D54.CDS.2541_CDS or Eggerthella_lenta_CC86D54.CDS.2541
   MetaNetX MNXR85179